Organism: Brucella tritici. Proteins placed by automatic annotation (unreviewed entries).

Member: acyl phosphate:glycerol-3-phosphate acyltransferase (EC 2.3.1.275). Genes: plsY (F9K91_18535, A0A6N6QS75)
  an acyl phosphate + sn-glycerol 3-phosphate = a 1-acyl-sn-glycero-3-phosphate + phosphate [RHEA:34075]
Member: phosphate acyltransferase (EC 2.3.1.274). Genes: plsX (F9K91_12985, A0A7X6FS74)
  a fatty acyl-[ACP] + phosphate = an acyl phosphate + holo-[ACP] [RHEA:42292]

Pathway: phospholipid metabolism (lipid metabolism) in Brucella tritici.
